MapMan bin: Protein modification > phosphorylation > CAMK protein kinase superfamily > SNF1-related protein kinase (SnRK3)
Species: Cenchrus purpureus
Database: MapMan bin assignment (PLAZA 5.0)
Identifier: 18.4.5.3
Parent bin: Protein modification > phosphorylation > CAMK protein kinase superfamily

Genes assigned to this bin (57):
- GWHGAORA027345
- GWHGAORA027445
- GWHGAORA047646
- GWHGAORA049952
- GWHGAORA042088
- GWHGAORA043008
- GWHGAORA005587
- GWHGAORA008125
- GWHGAORA038279
- GWHGAORA046672
- GWHGAORA056940
- GWHGAORA002027
- GWHGAORA040889
- GWHGAORA040249
- GWHGAORA031529
- GWHGAORA028204
- GWHGAORA003563
- GWHGAORA005683
- GWHGAORA031528
- GWHGAORA034048
- GWHGAORA043594
- GWHGAORA015437
- GWHGAORA026066
- GWHGAORA043121
- GWHGAORA036497
- GWHGAORA064072
- GWHGAORA005800
- GWHGAORA065214
- GWHGAORA029558
- GWHGAORA006172
- GWHGAORA055876
- GWHGAORA002590
- GWHGAORA028216
- GWHGAORA037539
- GWHGAORA049961
- GWHGAORA049953
- GWHGAORA050014
- GWHGAORA038533
- GWHGAORA045293
- GWHGAORA034798
- GWHGAORA054244
- GWHGAORA010904
- GWHGAORA009974
- GWHGAORA032919
- GWHGAORA049706
- GWHGAORA040852
- GWHGAORA005926
- GWHGAORA044877
- GWHGAORA044878
- GWHGAORA003315
- GWHGAORA002073
- GWHGAORA034049
- GWHGAORA010806
- GWHGAORA058405
- GWHGAORA055773
- GWHGAORA010685
- GWHGAORA040518
